Target: LYPD6B
Organism: Homo sapiens
Evidence: text mining, prediction, high-throughput screens or automatic expansion of pathway diagrams; not curated as such by hand
Identifier: Q8NI32
Protein name: Ly6/PLAUR domain-containing protein 6B

Text-mined or predicted regulation:
1. Transcription factors without a cited paper, each regulates transcription of LYPD6B: ARNT, CDX2, EOMES, GATA6, LHX2, MNT, NCOA3, NFIC, NFKB2, PAX6, PAX8, PBX3, SIX2, SOX11, TCF4, ZNF750, ZNF766 [ReMap, DoRothEA confidence D]; BCL11A, EP300, HDAC2, JUND, MAX, NANOG, TCF12 [ENCODE-distal]; CTCF, E2F1, E2F4, EGR1, FOXA1, GATA2, MITF, PRDM14, RUNX1, STAT1, TAL1 [PAZAR, DoRothEA confidence D]; ESR1 [PAZAR, ReMap, DoRothEA confidence B]; GATA3, TFAP2C [ARACNe-GTEx, PAZAR, ReMap, DoRothEA confidence B]